One subsystem of AGORA2 Leptotrichia buccalis C 1013 b, a genome-scale metabolic model of Leptotrichia buccalis C 1013 b, version 2.01: 7 reactions and 11 genes.
Reactions are grouped by the subsystem they have in other AGORA2 strains.

1. Adenosine phosphosulfate reductase (2-demethylmenaquinone)
   2-Demethylmenaquinol 8 + Phosphoadenosine phosphosulfate → 2-Demethylmenaquinone 8 + 2 H+ + adenosine 3,5-bismonophosphate(4-) + Sulfite  (cytoplasm)
   Genes: 523794.5.peg.384 and 523794.5.peg.385

2. AMP,sulfite:(FAD) oxidoreductase, EC 1.8.99.2
   AMP + FAD + 2 H+ + Sulfite ⇌ 5-adenylyl sulfate(2-) + FADH2  (cytoplasm)
   Genes: g.1972.peg.1326 and g.1972.peg.1179
   MetaNetX MNXR85785

3. sulfite reductase (NADPH2), EC 1.8.1.2
   5 H+ + 3 NADPH + Sulfite → 3 H2O + Hydrogen sulfide + 3 NADP+  (cytoplasm)
   Genes: 523794.5.peg.1153 and 523794.5.peg.1154 and 523794.5.peg.1155

4. Thiosulfate thiol sulfurtransferase
   2 Reduced glutathione + thiosulfate(2-) ⇌ Oxidized glutathione + Hydrogen sulfide + Sulfite  (cytoplasm)
   Genes: g.1972.peg.1364
   MetaNetX MNXR84885

5. Adenosine phosphosulfate reductase (Menaquinol), EC 1.8.4.8
   Menaquinol 8 + Phosphoadenosine phosphosulfate → 2 H+ + Menaquinone 8 + adenosine 3,5-bismonophosphate(4-) + Sulfite  (cytoplasm)
   Genes: 523794.5.peg.384 and 523794.5.peg.385

6. Sulfate adenyltransferase, EC 2.7.7.4
   ATP + GTP + H2O + sulfate → 5-adenylyl sulfate(2-) + GDP + phosphate + Diphosphate  (cytoplasm)
   Genes: 523794.5.peg.386 or 523794.5.peg.387
   MetaNetX MNXR69878

7. Thioredoxin reductase (EC 1.8.1.9)
   H+ + NADPH + Oxidized thioredoxin ⇌ NADP+ + Reduced thioredoxin  (cytoplasm)
   Genes: g.1972.peg.1644
   MetaNetX MNXR84310

Subsystem: Sulfur metabolism